Pyrimidine salvage in Paenacidovorax monticola KACC 19171

Genome GCF_014489595.1 (Betaproteobacteria); 4 of 11 orthologous groups present.

- SsnA, Cytosine deaminase (COG0402; EC 3.5.4.1): H9L24_RS03175 (WP_187736951.1, 475 aa)
  cytosine + H2O + H(+) = uracil + NH4(+)
- PyrR, Uracil phosphoribosyltransferase (COG2065; EC 2.4.2.9): H9L24_RS11580 (WP_187734796.1, 175 aa)
  UMP + diphosphate = 5-phospho-alpha-D-ribose 1-diphosphate + uracil
- NrdB, Ribonucleotide reductase beta subunit (COG0208; EC 1.17.4.1): H9L24_RS11845 (WP_187734827.1, 395 aa)
  a 2'-deoxyribonucleoside 5'-diphosphate + [thioredoxin]-disulfide + H2O = a ribonucleoside 5'-diphosphate + [thioredoxin]-dithiol
- NrdA, Ribonucleotide reductase alpha subunit (COG0209; EC 1.17.4.1): H9L24_RS11840 (WP_187734826.1, 976 aa), H9L24_RS13645 (WP_187735132.1, 817 aa)
  a 2'-deoxyribonucleoside 5'-diphosphate + [thioredoxin]-disulfide + H2O = a ribonucleoside 5'-diphosphate + [thioredoxin]-dithiol
Not found in this genome: Cdd (COG0295), Upp (COG0035), Udk (COG0572), DeoA (COG0213), Tdk (COG1435), Udp (COG2820), URH1 (COG1957)
